Organism: Granulicella aggregans. Proteins placed by automatic annotation (unreviewed entries).

Member: D-alanine--D-alanine ligase (EC 6.3.2.4). Genes: ddl (HDF16_003039, A0A7W8E5M0)
  2 D-alanine + ATP = D-alanyl-D-alanine + ADP + phosphate + H(+) [RHEA:11224]
Member: UDP-N-acetylmuramate dehydrogenase (EC 1.3.1.98). Genes: murB (HDF16_004729, A0A7W7ZHG8)
  UDP-N-acetyl-alpha-D-muramate + NADP(+) = UDP-N-acetyl-3-O-(1-carboxyvinyl)-alpha-D-glucosamine + NADPH + H(+) [RHEA:12248]
Member: glutamate racemase (EC 5.1.1.3). Genes: murI (HDF16_004484, A0A7W7ZGZ9)
  L-glutamate = D-glutamate [RHEA:12813]
Member: UDP-N-acetylmuramoyl-L-alanine--D-glutamate ligase (EC 6.3.2.9). Genes: murD (HDF16_000696, A0A7W8E215)
  UDP-N-acetyl-alpha-D-muramoyl-L-alanine + D-glutamate + ATP = UDP-N-acetyl-alpha-D-muramoyl-L-alanyl-D-glutamate + ADP + phosphate + H(+) [RHEA:16429]
Member: UDP-N-acetylglucosamine 1-carboxyvinyltransferase (EC 2.5.1.7). Genes: murA (HDF16_003627, A0A7W7ZFZ2)
  phosphoenolpyruvate + UDP-N-acetyl-alpha-D-glucosamine = UDP-N-acetyl-3-O-(1-carboxyvinyl)-alpha-D-glucosamine + phosphate [RHEA:18681]
Member: UDP-N-acetylmuramate--L-alanine ligase (EC 6.3.2.8). Genes: murC (HDF16_000407, A0A7W7Z9L3)
  UDP-N-acetyl-alpha-D-muramate + L-alanine + ATP = UDP-N-acetyl-alpha-D-muramoyl-L-alanine + ADP + phosphate + H(+) [RHEA:23372]
Member: UDP-N-acetylmuramoyl-L-alanyl-D-glutamate--2,6-diaminopimelate ligase (EC 6.3.2.13). Genes: murE (HDF16_004332, A0A7W7ZI02)
  UDP-N-acetyl-alpha-D-muramoyl-L-alanyl-D-glutamate + meso-2,6-diaminopimelate + ATP = UDP-N-acetyl-alpha-D-muramoyl-L-alanyl-gamma-D-glutamyl-meso-2,6-diaminopimelate + ADP + phosphate + H(+) [RHEA:23676]
Member: peptidoglycan glycosyltransferase (EC 2.4.99.28). Genes: rodA (HDF16_000840, A0A7W7ZB80)
  [GlcNAc-(1->4)-Mur2Ac(oyl-L-Ala-gamma-D-Glu-L-Lys-D-Ala-D-Ala)](n)-di-trans,octa-cis-undecaprenyl diphosphate + beta-D-GlcNAc-(1->4)-Mur2Ac(oyl-L-Ala-gamma-D-Glu-L-Lys-D-Ala-D-Ala)-di-trans,octa-cis-undecaprenyl diphosphate = [GlcNAc-(1->4)-Mur2Ac(oyl-L-Ala-gamma-D-Glu-L-Lys-D-Ala-D-Ala)](n+1)-di-trans,octa-cis-undecaprenyl diphosphate + di-trans,octa-cis-undecaprenyl diphosphate + H(+) [RHEA:23708]
Member: UDP-N-acetylmuramoyl-tripeptide--D-alanyl-D-alanine ligase (EC 6.3.2.10). Genes: murF (HDF16_000699, A0A7W8E3D1)
  D-alanyl-D-alanine + UDP-N-acetyl-alpha-D-muramoyl-L-alanyl-gamma-D-glutamyl-meso-2,6-diaminopimelate + ATP = UDP-N-acetyl-alpha-D-muramoyl-L-alanyl-gamma-D-glutamyl-meso-2,6-diaminopimeloyl-D-alanyl-D-alanine + ADP + phosphate + H(+) [RHEA:28374]
Member: phospho-N-acetylmuramoyl-pentapeptide-transferase (EC 2.7.8.13). Genes: mraY (HDF16_000697, A0A7W8E1N3)
  UDP-N-acetyl-alpha-D-muramoyl-L-alanyl-gamma-D-glutamyl-meso-2,6-diaminopimeloyl-D-alanyl-D-alanine + di-trans,octa-cis-undecaprenyl phosphate = di-trans,octa-cis-undecaprenyl diphospho-N-acetyl-alpha-D-muramoyl-L-alanyl-D-glutamyl-meso-2,6-diaminopimeloyl-D-alanyl-D-alanine + UMP [RHEA:28386]
Member: undecaprenyldiphospho-muramoylpentapeptide beta-N-acetylglucosaminyltransferase (EC 2.4.1.227). Genes: murG (HDF16_000694, A0A7W7ZA05)
  di-trans,octa-cis-undecaprenyl diphospho-N-acetyl-alpha-D-muramoyl-L-alanyl-D-glutamyl-meso-2,6-diaminopimeloyl-D-alanyl-D-alanine + UDP-N-acetyl-alpha-D-glucosamine = di-trans,octa-cis-undecaprenyl diphospho-[N-acetyl-alpha-D-glucosaminyl-(1->4)]-N-acetyl-alpha-D-muramoyl-L-alanyl-D-glutamyl-meso-2,6-diaminopimeloyl-D-alanyl-D-alanine + UDP + H(+) [RHEA:31227]
Other members. Genes: HDF16_001888 (A0A7W7ZCB2), HDF16_004656 (A0A7W7ZHG6), HDF16_006220 (A0A7W7ZKZ2), HDF16_003294 (A0A7W8E5V5)

Pathway: peptidoglycan biosynthesis (cell wall biogenesis) in Granulicella aggregans.
